Organism: Actinocrispum wychmicini. Proteins placed by automatic annotation (unreviewed entries).

Sub-pathway: 2-dehydro-3-deoxy-D-gluconate from pectin
Step 4 of 5: 5-dehydro-4-deoxy-D-glucuronate isomerase (EC 5.3.1.17). Genes: kduI (EV192_113221, A0A4V2S554)
  5-dehydro-4-deoxy-D-glucuronate = 3-deoxy-D-glycero-2,5-hexodiulosonate [RHEA:23896]

Pathway: pectin degradation (glycan metabolism) in Actinocrispum wychmicini.
